KCNB2: predicted functional interactions
Reactome functional interaction network. Organism: Homo sapiens.

- KCNB2 has a predicted functional interaction (classifier score) with KCNA1 (0.88), KCNA10 (0.89), KCNA2 (0.89), KCNA3 (0.89), KCNA6 (0.89), KCNA7 (0.89), KCNB1 (0.98), KCNF1 (0.96), KCNG1 (0.96), KCNG3 (0.96), KCNG4 (0.96), KCNQ3 (0.94), KCNS3 (0.96), KCNV1 (0.96).